Predicted complex ANP32CP-KANK4-RUFY4-STMN4 and others
Organism: Homo sapiens
Complex Portal accession: CPX-10859

Components:
TRAPPC13 (Trafficking protein particle complex subunit 13, UniProt A5PLN9)
ANP32CP (Putative uncharacterized protein ANP32CP, UniProt O43423)
TRAPPC3 (Trafficking protein particle complex subunit 3, UniProt O43617)
TRAPPC6A (Trafficking protein particle complex subunit 6A, UniProt O75865)
TRAPPC2B (Trafficking protein particle complex subunit 2B, UniProt P0DI82)
TRAPPC10 (Trafficking protein particle complex subunit 10, UniProt P48553)
KANK4 (KN motif and ankyrin repeat domain-containing protein 4, UniProt Q5T7N3)
RUFY4 (RUN and FYVE domain-containing protein 4, UniProt Q6ZNE9)
TRAPPC11 (Trafficking protein particle complex subunit 11, UniProt Q7Z392)
TRAPPC6B (Trafficking protein particle complex subunit 6B, UniProt Q86SZ2)
TRAPPC5 (Trafficking protein particle complex subunit 5, UniProt Q8IUR0)
TRAPPC14 (Trafficking protein particle complex subunit 14, UniProt Q8WVR3)
TRAPPC12 (Trafficking protein particle complex subunit 12, UniProt Q8WVT3)
TRAPPC9 (Trafficking protein particle complex subunit 9, UniProt Q96Q05)
STMN4 (Stathmin-4, UniProt Q9H169)
TBC1D14 (TBC1 domain family member 14, UniProt Q9P2M4)
TRAPPC2L (Trafficking protein particle complex subunit 2-like protein, UniProt Q9UL33)
TRAPPC4 (Trafficking protein particle complex subunit 4, UniProt Q9Y296)
TRAPPC8 (Trafficking protein particle complex subunit 8, UniProt Q9Y2L5)
TRAPPC1 (Trafficking protein particle complex subunit 1, UniProt Q9Y5R8)

hu.MAP: huMAP3_12177.1
Evidence: machine learning method evidence used in automatic assertion (ECO:0008004)